Organism: Bacteroides finegoldii DSM 17565
Category: Metabolite Pathway / Metabolic
Propagated by homology from SMP0002095

Summary:
The multi-enzyme complex catalyze three reactions that constitute a cycle, which is an essential source of acetyl-CoA. Pyruvate dehydrogenase E1 and dihydrolipoyllysine-residue acetyltransferase catalyzes pyruvic acid to acetyl-CoA and CO2. Acetyl-CoA is required for the TCA cycle. Lipoamide dehydrogenase reduces NAD+ to NADH.

Reactions among these elements:
1. Pyruvic acid + a [pyruvate dehydrogenase E2 protein] N6-lipoyl-L-lysine + Hydrogen Ion => a [pyruvate dehydrogenase E2 protein] N6-S-acetyldihydrolipoyl-L-lysine + Carbon dioxide; catalyst: pyruvate dehydrogenase
2. NAD + Coenzyme A + Pyruvic acid => Acetyl-CoA + Carbon dioxide + NADH

Proteins:
Dihydrolipoyl dehydrogenase; Pyruvate dehydrogenase

Genes in the diagram:
BACFIN_07049, BACFIN_08352, lpdA

Compounds and other labels in the diagram:
a [pyruvate dehydrogenase E2 protein] N6-dihydrolipoyl-L-lysine; a [pyruvate dehydrogenase E2 protein] N6-lipoyl-L-lysine; a [pyruvate dehydrogenase E2 protein] N6-S-acetyldihydrolipoyl-L-lysine; Acetyl-CoA; Carbon dioxide; Coenzyme A; diphosphate; Hydrogen Ion; NAD; NADH; Protein; Pyruvic acid; Thiamine

Pathway: Pyruvate Decarboxylation to Acetyl-CoA (SMP0309874, PW315531)